Organism: Zea mays
Source: MapMan bin assignment (PLAZA 5.0)

Genes assigned to this bin (3):
- LOC100276039 (Protein TIC 21 chloroplastic)
- LOC100273175 (uncharacterized LOC100273175)
- LOC100276397 (uncharacterized LOC100276397)

MapMan bin: Solute transport > carrier-mediated transport > plastidial iron permease (PIC1)
Identifier: 24.2.24
Parent bin: Solute transport > carrier-mediated transport
